Alginate biosynthesis in Alteromonas aestuariivivens

Class: Glycan biosynthesis. Proteins placed by automatic annotation (unreviewed entries).

Other members. Genes: DXV75_06170 (A0A3D8MA80)
